AGORA2 Bacillus timonensis 10403023: Galactose metabolism
Organism: Bacillus timonensis 10403023
10 reactions and 18 genes.

reaction | equation | compartment | EC | gene rule | PMID
2-dehydro-3-deoxy-6-phosphogalactonate aldolase | 2-Dehydro-3-deoxy-D-galactonate 6-phosphate <-> Glyceraldehyde 3-phosphate + Pyruvate | cytosol | 4.1.2.21 | g.23344.CDS.4148 | -
Tagatose-bisphosphate aldolase | D-Tagatose 1,6-biphosphate <-> Dihydroxyacetone phosphate + Glyceraldehyde 3-phosphate | cytosol | 4.1.2.40 | g.23344.CDS.845 | -
galactose-6-phosphate isomerase | 6-Phospho-D-galactose <-> D-Tagatose 6-phosphate | cytosol | 5.3.1.26 | g.23344.CDS.3822 | -
Galactitol-1-phosphate dehydrogenase | Galactitol 1-phosphate + NAD+ <-> H+ + NADH + D-Tagatose 6-phosphate | cytosol | 1.1.1.251 | g.23344.CDS.586 or g.23344.CDS.586 | -
b-galactosidase | H2O + Lactose -> D-Galactose + D-glucose | cytosol | 3.2.1.23 | (g.23344.CDS.3647 or g.23344.CDS.3615 or g.23344.CDS.2036) or (g.23344.CDS.3615 or g.23344.CDS.3647 or g.23344.CDS.2036) | -
Galactokinase | ATP + D-Galactose -> ADP + D-galactopyranose 1-phosphate + H+ | cytosol | 2.7.1.6 | g.23344.CDS.2161 | -
Galactose-1-Phosphate Uridylyltransferase | D-galactopyranose 1-phosphate + H+ + UTP <-> Diphosphate + UDP-D-galactose(2-) | cytosol | 2.7.7.10, 2.7.7.64 | g.23344.CDS.2904 | -
UDPglucose 4-Epimerase | UDPglucose <-> UDP-D-galactose(2-) | cytosol | 5.1.3.2 | g.23344.CDS.3176 or g.23344.CDS.1372 or g.23344.CDS.2645 or g.23344.CDS.2902 or g.23344.CDS.4338 or g.23344.CDS.2554 | -
UDPglucose-Hexose-1-Phosphate Uridylyltransferase | D-galactopyranose 1-phosphate + UDPglucose <-> D-Glucose 1-phosphate + UDP-D-galactose(2-) | cytosol | 2.7.7.12 | - | -
UTP-Glucose-1-Phosphate Uridylyltransferase | D-Glucose 1-phosphate + H+ + UTP <-> Diphosphate + UDPglucose | cytosol | 2.7.7.9 | g.23344.CDS.3817 or g.23344.CDS.2234 or g.23344.CDS.2481 | -